A KEGG organism pathway
Organism: Burkholderia multivorans ATCC 17616 (Tohoku) (Prokaryotes > Bacteria > Betaproteobacteria > Burkholderia)
Derived from the reference map by orthology, which does not show that the pathway is active here.

Genes
* fliE (BMULJ_00172): flagellar hook-basal body complex protein [K02408]
* fliF (BMULJ_00171): flagellar M-ring protein [K02409]
* fliG (BMULJ_00170): flagellar motor switch protein [K02410]
* fliH (BMULJ_00169): flagellar assembly protein [K02411]
* fliI (BMULJ_00168): flagellum-specific ATP synthase [K02412; EC 7.4.2.8]
* fliJ (BMULJ_00167): flagellar FliJ protein [K02413]
* fliK (BMULJ_00166): flagellar hook-length control protein [K02414]
* fliL (BMULJ_00026): flagellar FliL protein [K02415]
* fliM (BMULJ_00027): flagellar motor switch protein [K02416]
* fliN (BMULJ_00028): flagellar motor switch protein [K02417]
* fliO (BMULJ_00029): flagellar protein [K02418]
* fliP (BMULJ_00030): flagellar biosynthetic protein [K02419]
* fliQ (BMULJ_00031): flagellar biosynthetic protein [K02420]
* fliR (BMULJ_00032): flagellar biosynthetic protein [K02421]
* flhA (BMULJ_03088): flagellar biosynthesis protein [K02400]
* flhB (BMULJ_03089): flagellar biosynthetic protein [K02401]
* flgA (BMULJ_00211): flagella basal body P-ring formation protein [K02386]
* flgB (BMULJ_00212): flagellar basal-body rod protein [K02387]
* flgC (BMULJ_00213): flagellar basal-body rod protein [K02388]
* flgD (BMULJ_00214): flagellar basal-body rod modification protein [K02389]
* flgE (BMULJ_00215): flagellar hook protein [K02390]
* flgF (BMULJ_00216): flagellar basal-body rod protein [K02391]
* flgG (BMULJ_00217): flagellar basal-body rod protein [K02392]
* flgH (BMULJ_00218): flagellar L-ring protein precursor [K02393]
* flgI (BMULJ_00219): flagellar P-ring protein precursor [K02394]
* flgJ (BMULJ_00220): flagellar protein [K02395]
* flgK (BMULJ_00222): flagellar hook-associated protein 1 [K02396]
* flgL (BMULJ_00223): flagellar hook-associated protein 3 [K02397]
* fliC (BMULJ_03113): flagellin [K02406]
* fliD (BMULJ_03114): flagellar hook-associated protein 2 [K02407]
* fliS (BMULJ_00173): flagellar protein [K02422]
* fliT (BMULJ_00174): flagellar protein [K02423]
* BMULJ_03115: hypothetical protein [K02423]
* motA (BMULJ_03102): chemotaxis MotA protein [K02556]
* motA (BMULJ_03515): chemotaxis MotA protein [K02556]
* motB (BMULJ_03101): chemotaxis MotB protein [K02557]
* motB (BMULJ_03516): chemotaxis MotB protein [K02557]
* flgM (BMULJ_00210): negative regulator of flagellin synthesis [K02398]
* flgN (BMULJ_00209): flagella synthesis protein [K02399]
* BMULJ_01564: polar amino acid transport system substrate-binding protein [K02424]
* BMULJ_02902: polar amino acid transport system substrate-binding protein [K02424]
* BMULJ_05551: RNA polymerase sigma 28 subunit [K03086]
* rpoD (BMULJ_03703): RNA polymerase primary sigma factor [K03086]
* rpoS (BMULJ_04050): RNA polymerase sigma 38 subunit [K03086]
* flhD (BMULJ_03104): flagellar transcriptional activator [K02403]
* flhC (BMULJ_03103): flagellar transcriptional activator [K02402]
* rpoN (BMULJ_06026): RNA polymerase sigma54 [K03092]
* rpoN (BMULJ_02735): RNA polymerase sigma54 [K03092]
* fliA (BMULJ_03085): RNA polymerase sigma factor for flagellar operon [K02405]

Name of this pathway: Flagellar assembly - Burkholderia multivorans ATCC 17616 (Tohoku)
KEGG pathway bmj02040
Class: Cellular Processes > Cell motility
